EMBL GEMs Algoriphagus hitonicola DSM 19315: Nitrogen metabolism
Organism: Algoriphagus hitonicola DSM 19315
9 reactions and 6 genes.
The model file names no subsystems; reactions are grouped by the subsystem or pathway that their identifiers have in BiGG, VMH, KEGG or MetaCyc, so a group may be only a fragment of its pathway.

1. Agmatine deaminase (AGMDA), EC 3.5.3.12
   Agmatine + H2O -> H+ + Ammonium + N-Carbamoylputrescine  (cytosol)
   Genes: WP_092790629.1

2. N-carbamoylputrescine amidohydrolase (CBPAH)
   2 H+ + 2 H2O + N-Carbamoylputrescine -> Bicarbonate + Ammonium + Putrescine  (cytosol)
   Genes: WP_092790627.1

3. Allantoinase (ALLTN), EC 3.5.2.5
   Allantoin + H2O -> Allantoate + H+  (cytosol)
   Genes: WP_092788548.1 or WP_092792187.1

4. GLYCL 2 (GLYCL_2), EC 2.1.2.10
   CO2 + 5,10-Methylenetetrahydrofolate + NADH + Ammonium -> Glycine + NAD+ + 5,6,7,8-Tetrahydrofolate  (cytosol)
   Genes: WP_092788647.1

5. Carboxylic acid dissociation (H2CO3D)
   CO2 + H2O <-> Carbonic acid  (cytosol)
   Genes: WP_092789666.1

6. Nitrate reductase (Menaquinol-8) (periplasm) (NO3R2bpp), EC 1.7.99.4
   Menaquinol 8 [cytosol] + Nitrate [periplasm] -> Menaquinone 8 [cytosol] + H2O [periplasm] + Nitrite [periplasm]

7. Nitrite Reductase (Ubiquinole-8, periplasm) (NTRIR3pp)
   3 Ubiquinol-8 [cytosol] + 2 H+ [periplasm] + Nitrite [periplasm] -> 3 Ubiquinone-8 [cytosol] + 2 H2O [periplasm] + Ammonium [periplasm]

8. Nitrite Reductase (Menaquinole-8, periplasm) (NTRIR4pp)
   3 Menaquinol 8 [cytosol] + 2 H+ [periplasm] + Nitrite [periplasm] -> 3 Menaquinone 8 [cytosol] + 2 H2O [periplasm] + Ammonium [periplasm]

9. Ureidoglycolate hydrolase (UGLYCH), EC 3.5.3.19
   2 H+ + H2O + (-)-Ureidoglycolate -> CO2 + Glyoxylate + 2 Ammonium  (cytosol)

Genes: WP_092790629.1, WP_092788548.1, WP_092792187.1, WP_092790627.1, WP_092788647.1, WP_092789666.1